CDP-diacylglycerol biosynthesis I

Organism: Zea mays Oh43
Source: MaizeGDB_E2P2_Oh43 E2P2 pathway table (computationally predicted pathway/genome database)

Identifier: PWY-5667
Synonyms: CDP-diacylglycerol biosynthesis
Pathway class: CDP-diacylglycerol Biosynthesis
Part of: phosphatidylglycerol biosynthesis II (non-plastidic)
Linked pathways: glycerone phosphate -> glycolysis I (from glucose 6-phosphate); a CDP-diacylglycerol -> cardiolipin biosynthesis I -> phosphatidylserine and phosphatidylethanolamine biosynthesis I
Evidence in the reference record: experimental

Summary (from the reference record of this pathway):
Phospholipids are important membrane components. Most of the phospholipids belong to the category of phosphoglycerides. The simplest phosphoglycerides, which are known as phosphatidates, are composed of a glycerol molecule attached to two fatty acids and one phosphate group. The carboxyl group of each fatty acid is esterified to the hydroxyl groups on carbon-1 and carbon-2 of the glycerol molecule, while the phosphate group is attached to carbon-3 by an ester link. Phosphatidates are precursors for many phosphoglycerides found in animals, plants and yeast, including a phosphatidylinositol, a phosphatidylserine, a phosphatidylethanolamine, and a cardiolipin. As part of the synthesis of these phosphoglycerides, either the phosphatidate or the modifying compound need to be activated by CTP. In some cases, the modifying compound is activated, as in the case of choline and ethanolamine, which form CDP-choline and CDP-ethanolamine, respectively. However, in the case of other compounds, such as L-serine and myo-inositol, the phosphatidate is activated first, forming a CDP-diacylglycerol, which then reacts with the modifying compound to form the phosphoglyceride. In plants, this pathway is found in the cytosol. A variant pathway, CDP-diacylglycerol biosynthesis II operates in the plastid and provides the primary source of phosphatidyl glycerol in the plastids. More information can be found in superpathway of phospholipid biosynthesis II (plants).

Reactions in order:
1. glycerone phosphate + NAD(P)H + H+ => sn-glycerol 3-phosphate + NAD(P)+ (EC 1.1.1.94; GLYC3PDEHYDROGBIOSYN-RXN)
   no enzyme is linked to this step in the database
2. an acyl-CoA + sn-glycerol 3-phosphate => a 2-lysophosphatidate + coenzyme A (EC 2.3.1.15; RXN-1381)
   enzyme: glycerol-3-phosphate 1-O-acyltransferase, encoded by Zm00039ab005450, Zm00039ab025170, Zm00039ab048860, Zm00039ab056880, Zm00039ab063780, Zm00039ab116730, Zm00039ab128640, Zm00039ab138480, Zm00039ab149070, Zm00039ab161010, Zm00039ab175100, Zm00039ab229720, Zm00039ab295480, Zm00039ab329980, Zm00039ab355180, Zm00039ab359050, Zm00039ab366860, Zm00039ab404180
3. an acyl-CoA + a 2-lysophosphatidate => a phosphatidate + coenzyme A (EC 2.3.1.51; RXN-1623)
   enzyme: 1-acylglycerol-3-phosphate O-acyltransferase, encoded by Zm00039ab103400, Zm00039ab116080, Zm00039ab153030, Zm00039ab167920, Zm00039ab225850, Zm00039ab297740
4. CTP + a phosphatidate + H+ => a CDP-diacylglycerol + diphosphate (EC 2.7.7.41; CDPDIGLYSYN-RXN)
   enzyme: phosphatidate cytidylyltransferase, encoded by Zm00039ab098380, Zm00039ab154160, Zm00039ab206110, Zm00039ab213580, Zm00039ab235460, Zm00039ab378650

Genes (30): Zm00039ab005450, Zm00039ab025170, Zm00039ab048860, Zm00039ab056880, Zm00039ab063780, Zm00039ab116730, Zm00039ab128640, Zm00039ab138480, Zm00039ab149070, Zm00039ab161010, Zm00039ab175100, Zm00039ab229720, Zm00039ab295480, Zm00039ab329980, Zm00039ab355180, Zm00039ab359050, Zm00039ab366860, Zm00039ab404180, Zm00039ab103400, Zm00039ab116080, Zm00039ab153030, Zm00039ab167920, Zm00039ab225850, Zm00039ab297740, Zm00039ab098380, Zm00039ab154160, Zm00039ab206110, Zm00039ab213580, Zm00039ab235460, Zm00039ab378650
